Sterol biosynthesis

Organism: Humulus lupulus
Source: Plant Reactome R-HLH-1119370; GO: sterol biosynthetic process (GO:0016126)

Inferred computationally, by protein orthology, from the curated rice pathway; names of forms and residue numbers follow that pathway's proteins.

Part of: Secondary metabolism

Steps, following the curated links (steps without a link are placed after those that make their inputs):

Step 1: Farnesyl-diphosphate farnesyltransferase
Equation: FAPP => PPi + PSQPP
Takes place in: cytosol
Enzyme or catalyst: HUMLU_hap_000843F_008.g1.t2, obsolete farnesyl-diphosphate farnesyltransferase activity (EC 2.5.1.21)
Where:
  FAPP = 2-trans,6-trans-farnesyl diphosphate(3-)
  PSQPP = presqualene diphosphate
Followed by: step 2

Step 2: presqualene diphosphate+NAD(P)H->squalene+NAD(P)++diphosphate
Equation: PSQPP + NAD(P)H => SQNE + NAD(P)+ + PPi
Takes place in: cytosol
Enzyme or catalyst: HUMLU_hap_000843F_008.g1.t2, obsolete farnesyl-diphosphate farnesyltransferase activity (EC 2.5.1.21)
Where:
  NAD(P)H = any of NADH, NADPH
  SQNE = squalene
  NAD(P)+ = any of NAD+, NADP+

Step 3: Cycloartenol synthase
Equation: SQOX => cycloartenol
Takes place in: cytosol
Enzyme or catalyst: HUMLU_hap_008525F_003.g6.t1, cycloartenol synthase activity (EC 5.4.99.8)
Where:
  SQOX = (S)-2,3-epoxysqualene

Step 4: (4alpha)-methyl-(5alpha)-ergosta-8,14,24(28)-trien-3beta-ol+NADPH->4alpha-methylfecosterol+NADP+
Equation: (4alpha)-methyl-(5alpha)-ergosta-8,14,24(28)-trien-3beta-ol + NADPH => 4alpha-methylfecosterol + NADP+
Takes place in: cytosol
Enzyme or catalyst: HUMLU_hap_004170F.g1.t7, Delta14-sterol reductase activity (EC 1.3.1.70)

Members (3): HUMLU_hap_000843F_008.g1.t2, HUMLU_hap_004170F.g1.t7, HUMLU_hap_008525F_003.g6.t1